One subsystem of Path2Models BMID000000141781, a genome-scale metabolic model of Burkholderia sp. (strain CCGE1002): 35 reactions and 60 genes.
The model assigns no subsystems; reactions are grouped by the KEGG pathway of their KEGG reaction, so a group may be only a fragment of its pathway. Arrows are two-way because the pipeline did not curate directions.

- H2O + GDP-4-dehydro-6-deoxy-alpha-D-mannose(2-) ⇌ GDP-alpha-D-mannose in the intracellular. GDP-mannose 4,6-hydro-lyase (GDP-4-dehydro-6-deoxy-D-mannose-forming) (EC 4.2.1.47), encoded by BC1002_1515 or MetaCyc_GJ7J_1539_MONOMER.
- H(+) + GTP + alpha-D-mannose 1-phosphate(2-) ⇌ diphosphate(3-) + GDP-alpha-D-mannose in the intracellular. GTP:alpha-D-mannose-1-phosphate guanylyltransferase (EC 2.7.7.13), encoded by BC1002_0586 or BC1002_0612 or BC1002_1301 or BC1002_1499 or BC1002_3321 or BC1002_3816 or MetaCyc_GJ7J_618_MONOMER or MetaCyc_GJ7J_3895_MONOMER or MetaCyc_GJ7J_1319_MONOMER or MetaCyc_GJ7J_1523_MONOMER.
- H(+) + GDP-alpha-D-mannose + phosphate ⇌ H(+) + GDP(2-) + alpha-D-mannose 1-phosphate(2-) in the intracellular. GDP:D-mannose-1-phosphate guanylyltransferase (EC 2.7.7.22), encoded by BC1002_0586 or BC1002_0612 or BC1002_1301 or BC1002_1499 or BC1002_3321 or BC1002_3816 or MetaCyc_GJ7J_618_MONOMER.
- alpha-D-mannose 1-phosphate(2-) ⇌ D-mannopyranose 6-phosphate(2-) in the intracellular. D-mannose 6-phosphate 1,6-phosphomutase (EC 5.4.2.8), encoded by BC1002_0655 or MetaCyc_GJ7J_661_MONOMER.
- beta-D-fructofuranose 6-phosphate(2-) ⇌ D-mannopyranose 6-phosphate(2-) in the intracellular. D-mannose-6-phosphate aldose-ketose-isomerase (EC 5.3.1.8), encoded by BC1002_0586 or BC1002_1301 or BC1002_1499 or BC1002_3321 or BC1002_3816 or BC1002_5172 or MetaCyc_GJ7J_618_MONOMER or MetaCyc_GJ7J_3391_MONOMER or MetaCyc_GJ7J_592_MONOMER.
- H(+) + diphosphate(3-) + UDP-D-glucose(2-) ⇌ H(+) + UTP (3-) + alpha-D-glucose 1-phosphate(2-) in the intracellular. UTP:alpha-D-glucose-1-phosphate uridylyltransferase (EC 2.7.7.9), encoded by BC1002_1528 or BC1002_2039 or MetaCyc_GJ7J_5021_MONOMER or MetaCyc_GJ7J_1552_MONOMER or MetaCyc_GJ7J_2074_MONOMER.
- alpha-D-glucose 6-phosphate(2-) ⇌ alpha-D-glucose 1-phosphate(2-) in the intracellular. alpha-D-Glucose 1-phosphate 1,6-phosphomutase (EC 5.4.2.10, 5.4.2.2, 5.4.2.5, 5.4.2.6, 5.4.2.8), encoded by BC1002_0655 or MetaCyc_GJ7J_661_MONOMER.
- H(+) + ATP + alpha-D-glucose 1-phosphate(2-) ⇌ diphosphate(3-) + ADP-D-glucose in the intracellular. ATP:alpha-D-glucose-1-phosphate adenylyltransferase (EC 2.7.7.27), encoded by BC1002_1105 or MetaCyc_GJ7J_1121_MONOMER.
- H(+) + diphosphate(3-) + UDP-N-acetyl-alpha-D-glucosamine(2-) ⇌ H(+) + UTP (3-) + N-acetyl-alpha-D-glucosamine 1-phosphate(2-) in the intracellular. UTP:N-acetyl-alpha-D-glucosamine-1-phosphate uridylyltransferase (EC 2.7.7.23), encoded by BC1002_2948 or MetaCyc_GJ7J_3017_MONOMER.
- H(+) + CoA + N-acetyl-alpha-D-glucosamine 1-phosphate(2-) ⇌ acetyl-CoA(4-) + alpha-D-glucosamine 1-phosphate(1-) in the intracellular. Acetyl-CoA:D-glucosamine-1-phosphate N-acetyltransferase (EC 2.3.1.157), encoded by BC1002_2948 or MetaCyc_GJ7J_3017_MONOMER.
- H(+) + CoA + N-acetyl-D-glucosamine 6-phosphate ⇌ acetyl-CoA(4-) + 2-ammonio-2-deoxy-D-glucopyranose 6-phosphate(1-) in the intracellular. acetyl-CoA:D-glucosamine-6-phosphate N-acetyltransferase (EC 2.3.1.4), encoded by BC1002_0285.
- L-glutamine zwitterion + beta-D-fructofuranose 6-phosphate(2-) ⇌ 2-ammonio-2-deoxy-D-glucopyranose 6-phosphate(1-) + L-glutamate in the intracellular. L-glutamine:D-fructose-6-phosphate isomerase (deaminating) (EC 2.6.1.16), encoded by BC1002_0286 or BC1002_2947 or MetaCyc_GJ7J_3016_MONOMER or MetaCyc_GJ7J_290_MONOMER.
- H2O + N-acetyl-D-glucosamine 6-phosphate ⇌ acetate + 2-ammonio-2-deoxy-D-glucopyranose 6-phosphate(1-) in the intracellular. N-Acetyl-D-glucosamine-6-phosphate amidohydrolase (EC 3.5.1.25), encoded by BC1002_0285 or MetaCyc_GJ7J_289_MONOMER.
- H2O + chitin ⇌ acetate + chitosan in the intracellular. Chitin amidohydrolase (EC 3.5.1.41), encoded by MetaCyc_GJ7J_1762_MONOMER.
- alpha-D-glucosamine 1-phosphate(1-) ⇌ 2-ammonio-2-deoxy-D-glucopyranose 6-phosphate(1-) in the intracellular. D-Glucosamine 1-phosphate 1,6-phosphomutase (EC 5.4.2.10, 5.4.2.2), encoded by BC1002_2090 or MetaCyc_GJ7J_2127_MONOMER.
- H2O + 2-ammonio-2-deoxy-D-glucopyranose 6-phosphate(1-) ⇌ NH4(+) + beta-D-fructofuranose 6-phosphate(2-) in the intracellular. D-glucosamine-6-phosphate aminohydrolase (ketol isomerizing) (EC 3.5.99.6), encoded by BC1002_0286 or BC1002_2947.
- beta-D-fructofuranose 6-phosphate(2-) ⇌ alpha-D-glucose 6-phosphate(2-) in the intracellular. alpha-D-Glucose 6-phosphate ketol-isomerase (EC 5.3.1.9), encoded by BC1002_1463 or MetaCyc_GJ7J_1487_MONOMER.
- 2 H(+) + alpha-D-glucose 6-phosphate(2-) + Protein histidine ⇌ D-glucopyranose + Protein N(pi)-phospho-L-histidine in the intracellular. Protein-N(pai)-phosphohistidine:sugar N(pai)-phosphotransferase (EC 2.7.1.69), encoded by BC1002_5514.
- 2 H(+) + N-acetyl-D-glucosamine 6-phosphate + Protein histidine ⇌ N-acetyl-D-glucosamine + Protein N(pi)-phospho-L-histidine in the intracellular. Protein-N(pai)-phosphohistidine:sugar N(pai)-phosphotransferase (EC 2.7.1.69), encoded by BC1002_0288.
- N,N'-diacetylchitobiose + H2O ⇌ 2 N-acetyl-D-glucosamine in the intracellular. chitobiose N-acetylglucosaminohydrolase (EC 3.2.1.52), encoded by BC1002_2125.
- H(+) + alpha-D-glucose 6-phosphate(2-) + ADP ⇌ ATP + alpha-D-glucose in the intracellular. ATP:alpha-D-glucose 6-phosphotransferase (EC 2.7.1.1, 2.7.1.2), encoded by BC1002_0740 or BC1002_5018.
- an oligophosphate + alpha-D-glucose ⇌ an oligophosphate + alpha-D-glucose 6-phosphate(2-) in the intracellular. Polyphosphate:D-glucose 6-phosphotransferase (EC 2.7.1.63), encoded by BC1002_5018 or BC1002_0740.
- H(+) + ADP + beta-D-fructofuranose 6-phosphate(2-) ⇌ beta-D-fructofuranose + ATP in the intracellular. ATP:D-fructose 6-phosphotransferase (EC 2.7.1.1, 2.7.1.4), encoded by BC1002_0168.
- alpha-D-galactose 1-phosphate(2-) + UDP-D-glucose(2-) ⇌ alpha-D-glucose 1-phosphate(2-) + UDP-alpha-D-galactose in the intracellular. UDP-glucose:alpha-D-galactose-1-phosphate uridylyltransferase (EC 2.7.7.12), no gene assigned.
- UDP-D-glucose(2-) ⇌ UDP-alpha-D-galactose in the intracellular. UDP-glucose 4-epimerase (EC 5.1.3.2), encoded by BC1002_0637 or BC1002_0651 or MetaCyc_GJ7J_657_MONOMER or MetaCyc_GJ7J_3136_MONOMER.
- H2O + UDP-N-acetyl-alpha-D-glucosamine(2-) ⇌ H(+) + UDP + N-acetyl-alpha-D-mannosamine in the intracellular. UDP-N-acetyl-D-glucosamine 2-epimerase (EC 3.2.1.-, 3.2.1.183, 5.1.3.14), encoded by BC1002_0617.
- UDP-4-deoxy-4-formamido-beta-L-arabinose + ditrans,octacis-undecaprenyl phosphate ⇌ 4-deoxy-4-formamido-alpha-L-arabinopyranosyl di-trans,octa-cis-undecaprenyl phosphate + UDP in the intracellular. UDP-4-deoxy-4-formamido-L-arabinose:undecaprenyl-phosphate 4-deoxy-4-formamido-L-arabinosyltransferase (EC 2.4.2.-, 2.7.8.30, 2.7.8.-), encoded by BC1002_1372.
- UDP-N-acetyl-alpha-D-glucosamine(2-) ⇌ UDP-N-acetyl-alpha-D-mannosamine in the intracellular. UDP-N-acetyl-D-glucosamine 2-epimerase (EC 5.1.3.14), encoded by BC1002_0617 or MetaCyc_GJ7J_623_MONOMER.
- UDP-N-acetyl-alpha-D-glucosamine(2-) + phosphoenolpyruvate ⇌ UDP-N-acetyl-3-O-(1-carboxylatovinyl)-alpha-D-glucosamine + phosphate in the intracellular. Phosphoenolpyruvate:UDP-N-acetyl-D-glucosamine 1-carboxyvinyl-transferase (EC 2.5.1.7), encoded by BC1002_2820 or MetaCyc_GJ7J_2880_MONOMER.
- H(+) + NADH(2-) + UDP-N-acetyl-3-O-(1-carboxylatovinyl)-alpha-D-glucosamine ⇌ UDP-N-acetyl-alpha-D-muramate + NAD(+) in the intracellular. UDP-N-acetylmuramate:NADP+ oxidoreductase (EC 1.1.1.158), encoded by BC1002_2464.
- H2O + UDP-D-glucose(2-) + 2 NAD(+) ⇌ 3 H(+) + 2 NADH(2-) + UDP-alpha-D-glucuronate(3-) in the intracellular. UDP-glucose:NAD+ 6-oxidoreductase (EC 1.1.1.22), encoded by BC1002_1501 or BC1002_2227 or MetaCyc_GJ7J_1525_MONOMER or MetaCyc_GJ7J_2270_MONOMER.
- H(+) + NADH(2-) + CDP-4-dehydro-6-deoxy-D-glucose(2-) ⇌ CDP-4-dehydro-3,6-dideoxy-D-glucose(2-) + H2O + NAD(+) in the intracellular. CDP-4-dehydro-3,6-dideoxy-D-glucose:NAD+ 3-oxydoreductase (EC 1.17.1.1), encoded by BC1002_2379.
- H(+) + CDP-4-dehydro-6-deoxy-D-glucose(2-) + NADPH ⇌ CDP-4-dehydro-3,6-dideoxy-D-glucose(2-) + H2O + NADP(+) in the intracellular. CDP-4-dehydro-3,6-dideoxy-D-glucose:NADP+ 3-oxydoreductase (EC 1.17.1.1), encoded by BC1002_2379.
- H(+) + UDP-N-acetyl-3-O-(1-carboxylatovinyl)-alpha-D-glucosamine + NADPH ⇌ NADP(+) + UDP-N-acetyl-alpha-D-muramate in the intracellular. UDP-N-acetylmuramate:NADP+ oxidoreductase (EC 1.1.1.158), encoded by BC1002_2464 or MetaCyc_GJ7J_2515_MONOMER.
- H2O + 1,4-beta-D-Xylan ⇌ D-xylose + 1,4-beta-D-Xylan in the intracellular. D-xylose xylohydrolase (EC 3.2.1.37), encoded by BC1002_5326.

Genes: BC1002_5514, BC1002_1463, MetaCyc_GJ7J_1487_MONOMER, BC1002_0655, MetaCyc_GJ7J_661_MONOMER, BC1002_0740, BC1002_5018, BC1002_1528, BC1002_2039, MetaCyc_GJ7J_5021_MONOMER, MetaCyc_GJ7J_1552_MONOMER, MetaCyc_GJ7J_2074_MONOMER, BC1002_1501, BC1002_2227, MetaCyc_GJ7J_1525_MONOMER, MetaCyc_GJ7J_2270_MONOMER, BC1002_0168, BC1002_0586, BC1002_1301, BC1002_1499, BC1002_3321, BC1002_3816, BC1002_5172, MetaCyc_GJ7J_618_MONOMER, MetaCyc_GJ7J_3391_MONOMER, MetaCyc_GJ7J_592_MONOMER, BC1002_1515, MetaCyc_GJ7J_1539_MONOMER, BC1002_0612, MetaCyc_GJ7J_3895_MONOMER, MetaCyc_GJ7J_1319_MONOMER, MetaCyc_GJ7J_1523_MONOMER, BC1002_0637, BC1002_0651, MetaCyc_GJ7J_657_MONOMER, MetaCyc_GJ7J_3136_MONOMER, BC1002_0286, BC1002_2947, MetaCyc_GJ7J_3016_MONOMER, MetaCyc_GJ7J_290_MONOMER, BC1002_5326, BC1002_1105, MetaCyc_GJ7J_1121_MONOMER, BC1002_2948, MetaCyc_GJ7J_3017_MONOMER, BC1002_0617, BC1002_0285, MetaCyc_GJ7J_289_MONOMER, BC1002_2090, MetaCyc_GJ7J_2127_MONOMER, BC1002_1372, MetaCyc_GJ7J_623_MONOMER, BC1002_2820, MetaCyc_GJ7J_2880_MONOMER, BC1002_2464, MetaCyc_GJ7J_2515_MONOMER, BC1002_2125, BC1002_0288, BC1002_2379, MetaCyc_GJ7J_1762_MONOMER

Subsystem: Amino sugar and nucleotide sugar metabolism